Cytoskeleton organisation > microfilament network > myosin microfilament-based motor protein activities
Cenchrus purpureus, MapMan bin assignment (PLAZA 5.0)

Identifier: 20.2.4
Parent bin: Cytoskeleton organisation > microfilament network
Child terms with annotated genes: Cytoskeleton organisation > microfilament network > myosin microfilament-based motor protein activities > class XI myosin (16); Cytoskeleton organisation > microfilament network > myosin microfilament-based motor protein activities > class VIII myosin (4); Cytoskeleton organisation > microfilament network > myosin microfilament-based motor protein activities > myosin receptor (MyoB) (15); Cytoskeleton organisation > microfilament network > myosin microfilament-based motor protein activities > myosin adaptor protein (MadA) (9); Cytoskeleton organisation > microfilament network > myosin microfilament-based motor protein activities > myosin adaptor protein (MadB) (8)

Cytoskeleton organisation > microfilament network > myosin microfilament-based motor protein activities > class XI myosin (16):
- GWHGAORA003705
- GWHGAORA008902
- GWHGAORA016721
- GWHGAORA019624
- GWHGAORA020645
- GWHGAORA025494
- GWHGAORA032585
- GWHGAORA032593
- GWHGAORA038663
- GWHGAORA044602
- GWHGAORA047386
- GWHGAORA050164
- GWHGAORA050927
- GWHGAORA050943
- GWHGAORA052541
- GWHGAORA060983

Cytoskeleton organisation > microfilament network > myosin microfilament-based motor protein activities > class VIII myosin (4):
GWHGAORA006639 GWHGAORA018392 GWHGAORA049141 GWHGAORA052207

Cytoskeleton organisation > microfilament network > myosin microfilament-based motor protein activities > myosin receptor (MyoB) (15):
- GWHGAORA017971
- GWHGAORA017994
- GWHGAORA019348
- GWHGAORA020053
- GWHGAORA026327
- GWHGAORA026998
- GWHGAORA031415
- GWHGAORA044996
- GWHGAORA050543
- GWHGAORA051262
- GWHGAORA052474
- GWHGAORA054587
- GWHGAORA054588
- GWHGAORA054593
- GWHGAORA055359

Cytoskeleton organisation > microfilament network > myosin microfilament-based motor protein activities > myosin adaptor protein (MadA) (9):
- GWHGAORA010759
- GWHGAORA003346
- GWHGAORA060571
- GWHGAORA025099
- GWHGAORA043093
- GWHGAORA038307
- GWHGAORA002565
- GWHGAORA037510
- GWHGAORA038362

Cytoskeleton organisation > microfilament network > myosin microfilament-based motor protein activities > myosin adaptor protein (MadB) (8):
- GWHGAORA048553
- GWHGAORA008672
- GWHGAORA007283
- GWHGAORA045706
- GWHGAORA045652
- GWHGAORA048505
- GWHGAORA030715
- GWHGAORA047585
